A KEGG organism pathway
Organism: Schistosoma mansoni (Eukaryotes > Animals > other Protostomes > Flatworms)
Derived from the reference map by orthology, which does not show that the pathway is active here.

Reactions:
  trans-2,3-Dehydroacyl-CoA => Acyl-CoA. Acyl-CoA + NADP+ <=> trans-2,3-Dehydroacyl-CoA + NADPH + H+ (R07162, EC 1.3.1.38). Catalysed by mitochondrial enoyl-[acyl-carrier protein] reductase / trans-2-enoyl-CoA reductase: Smp_026310.
  trans-Hex-2-enoyl-CoA => Hexanoyl-CoA. trans-Hex-2-enoyl-CoA + NADPH + H+ <=> Hexanoyl-CoA + NADP+ (R06985, EC 1.3.1.38). Catalysed by mitochondrial enoyl-[acyl-carrier protein] reductase / trans-2-enoyl-CoA reductase: Smp_026310.
  trans-Oct-2-enoyl-CoA => Octanoyl-CoA. Octanoyl-CoA + NADP+ <=> trans-Oct-2-enoyl-CoA + NADPH + H+ (R03776, EC 1.3.1.38). Catalysed by mitochondrial enoyl-[acyl-carrier protein] reductase / trans-2-enoyl-CoA reductase: Smp_026310.
  trans-Dec-2-enoyl-CoA => Decanoyl-CoA. Decanoyl-CoA + NADP+ <=> trans-Dec-2-enoyl-CoA + NADPH + H+ (R04753, EC 1.3.1.38). Catalysed by mitochondrial enoyl-[acyl-carrier protein] reductase / trans-2-enoyl-CoA reductase: Smp_026310.
  2-trans-Dodecenoyl-CoA => Lauroyl-CoA. Lauroyl-CoA + NADP+ <=> 2-trans-Dodecenoyl-CoA + NADPH + H+ (R03856, EC 1.3.1.38). Catalysed by mitochondrial enoyl-[acyl-carrier protein] reductase / trans-2-enoyl-CoA reductase: Smp_026310.
  trans-Tetradec-2-enoyl-CoA => Tetradecanoyl-CoA. Tetradecanoyl-CoA + NADP+ <=> trans-Tetradec-2-enoyl-CoA + NADPH + H+ (R03989, EC 1.3.1.38). Catalysed by mitochondrial enoyl-[acyl-carrier protein] reductase / trans-2-enoyl-CoA reductase: Smp_026310.
  trans-Hexadec-2-enoyl-CoA => Palmitoyl-CoA. Palmitoyl-CoA + NADP+ <=> trans-Hexadec-2-enoyl-CoA + NADPH + H+ (R01278, EC 1.3.1.38). Catalysed by mitochondrial enoyl-[acyl-carrier protein] reductase / trans-2-enoyl-CoA reductase: Smp_026310.
  Palmitoyl-CoA => Hexadecanoic acid. Palmitoyl-CoA + H2O <=> CoA + Hexadecanoic acid (R01274, EC 3.1.2.22). Catalysed by palmitoyl-protein thioesterase: Smp_142970, Smp_142980.
  Malonyl-CoA + Very-long-chain acyl-CoA => Very-long-chain 3-oxoacyl-CoA. Very-long-chain acyl-CoA + Malonyl-CoA <=> Very-long-chain 3-oxoacyl-CoA + CO2 + CoA (R10825, EC 2.3.1.199). Catalysed by elongation of very long chain fatty acids protein 4: Smp_051810; elongation of very long chain fatty acids protein 7: Smp_010770.1, Smp_130370.
  Very-long-chain 3-oxoacyl-CoA => Very-long-chain (3R)-3-hydroxyacyl-CoA. Very-long-chain (3R)-3-hydroxyacyl-CoA + NADP+ <=> Very-long-chain 3-oxoacyl-CoA + NADPH + H+ (R10826, EC 1.1.1.330). Catalysed by 17beta-estradiol 17-dehydrogenase / very-long-chain 3-oxoacyl-CoA reductase: Smp_131430, Smp_102190, Smp_178940, Smp_084570, Smp_168560, Smp_009430.
  Very-long-chain (3R)-3-hydroxyacyl-CoA => Very-long-chain trans-2,3-dehydroacyl-CoA. Very-long-chain (3R)-3-hydroxyacyl-CoA <=> Very-long-chain trans-2,3-dehydroacyl-CoA + H2O (R10827, EC 4.2.1.134). Catalysed by very-long-chain (3R)-3-hydroxyacyl-CoA dehydratase: Smp_022700.1, Smp_121880.
  Very-long-chain trans-2,3-dehydroacyl-CoA => Long-chain acyl-CoA. Very-long-chain acyl-CoA + NADP+ <=> Very-long-chain trans-2,3-dehydroacyl-CoA + NADPH + H+ (R10828, EC 1.3.1.93). Catalysed by very-long-chain enoyl-CoA reductase: Smp_081820.1.

Name of this pathway: Fatty acid elongation - Schistosoma mansoni
KEGG pathway smm00062
Class: Metabolism > Lipid metabolism

Modules complete in this genome:
  Fatty acid elongation in endoplasmic reticulum (M00415)
